Clusters of the STRING functional association network
Organism: Streptomyces olivochromogenes

Regulation of cell shape, and Penicillin binding: KUN49422.1 (Peptidase); AQJ27_05955 (Penicillin-binding protein); KUN47932.1 (Hypothetical protein); KUN47933.1 (Cell division protein); murE (UDP-N-acetylmuramoylalanyl-D-glutamate--2, 6-diaminopimelate ligase); murF (UDP-N-acetylmuramoyl-tripeptide--D-alanyl-D- alanine ligase); mraY (phospho-N-acetylmuramoyl-pentapeptide- transferase); murD (UDP-N-acetylmuramoylalanine--D-glutamate ligase); KUN47938.1 (Cell division protein FtsW); murG (Undecaprenyl-PP-MurNAc-pentapeptide-UDPGlcNAc GlcNAc transferase); ftsQ (Cell division protein FtsQ); ftsZ (Cell division protein FtsZ); KUN47942.1 (Laccase); KUN47943.1 (Alanine racemase); sepF2 (Cell division protein SepF); KUN47945.1 (Hypothetical protein); KUN47946.1 (Cell division protein DivIVA); KUN48183.1 (Penicillin-binding protein); mltG (Hypothetical protein); murB (UDP-N-acetylenolpyruvoylglucosamine reductase); KUN46196.1 (Penicillin-binding protein); KUN46408.1 (Penicillin-binding protein); KUN46409.1 (Cell division protein FtsW); KUN46460.1 (Transferase); KUN45991.1 (Rod shape-determining protein MreB); KUN45879.1 (Rod shape-determining protein RodA); KUN45880.1 (Penicillin-binding protein 2); KUN45881.1 (Rod shape-determining protein MreD); KUN45882.1 (Rod shape-determining protein MreC); KUN45883.1 (Rod shape-determining protein MreB); KUN45889.1 (Hypothetical protein); ddl (D-alanine--D-alanine ligase); mltG-2 (Aminodeoxychorismate lyase); KUN44251.1 (Peptidase); KUN44352.1 (Penicillin-binding protein); KUN44471.1 (Glycosyl transferase); KUN43740.1 (Hypothetical protein); KUN43828.1 (Peptidase); murC (UDP-N-acetylmuramate--alanine ligase); KUN43284.1 (Penicillin-binding protein); KUN43285.1 (Penicillin-binding protein); KUN43066.1 (Cell division protein FtsW); KUN43067.1 (Penicillin-binding protein); KUN43110.1 (Penicillin-binding protein); KUN41385.1 (Penicillin-binding protein); murA (UDP-N-acetylglucosamine 1-carboxyvinyltransferase); KUN39666.1 (Peptidase); murA2 (UDP-N-acetylglucosamine 1-carboxyvinyltransferase); AQJ27_51180 (Glutamate racemase)
Regulation of cell shape, and Penicillin binding: KUN49422.1 (Peptidase); AQJ27_05955 (Penicillin-binding protein); KUN47933.1 (Cell division protein); murE (UDP-N-acetylmuramoylalanyl-D-glutamate--2, 6-diaminopimelate ligase); murF (UDP-N-acetylmuramoyl-tripeptide--D-alanyl-D- alanine ligase); mraY (phospho-N-acetylmuramoyl-pentapeptide- transferase); murD (UDP-N-acetylmuramoylalanine--D-glutamate ligase); KUN47938.1 (Cell division protein FtsW); murG (Undecaprenyl-PP-MurNAc-pentapeptide-UDPGlcNAc GlcNAc transferase); ftsQ (Cell division protein FtsQ); KUN47946.1 (Cell division protein DivIVA); KUN48183.1 (Penicillin-binding protein); mltG (Hypothetical protein); murB (UDP-N-acetylenolpyruvoylglucosamine reductase); KUN46196.1 (Penicillin-binding protein); KUN46408.1 (Penicillin-binding protein); KUN46409.1 (Cell division protein FtsW); KUN46460.1 (Transferase); KUN45991.1 (Rod shape-determining protein MreB); KUN45879.1 (Rod shape-determining protein RodA); KUN45880.1 (Penicillin-binding protein 2); KUN45881.1 (Rod shape-determining protein MreD); KUN45882.1 (Rod shape-determining protein MreC); KUN45883.1 (Rod shape-determining protein MreB); KUN45889.1 (Hypothetical protein); ddl (D-alanine--D-alanine ligase); mltG-2 (Aminodeoxychorismate lyase); KUN44251.1 (Peptidase); KUN44352.1 (Penicillin-binding protein); KUN44471.1 (Glycosyl transferase); KUN43740.1 (Hypothetical protein); KUN43828.1 (Peptidase); murC (UDP-N-acetylmuramate--alanine ligase); KUN43284.1 (Penicillin-binding protein); KUN43285.1 (Penicillin-binding protein); KUN43066.1 (Cell division protein FtsW); KUN43067.1 (Penicillin-binding protein); KUN43110.1 (Penicillin-binding protein); KUN41385.1 (Penicillin-binding protein); murA (UDP-N-acetylglucosamine 1-carboxyvinyltransferase); KUN39666.1 (Peptidase); murA2 (UDP-N-acetylglucosamine 1-carboxyvinyltransferase); AQJ27_51180 (Glutamate racemase)
Regulation of cell shape, and Penicillin binding: KUN47933.1 (Cell division protein); murE (UDP-N-acetylmuramoylalanyl-D-glutamate--2, 6-diaminopimelate ligase); murF (UDP-N-acetylmuramoyl-tripeptide--D-alanyl-D- alanine ligase); mraY (phospho-N-acetylmuramoyl-pentapeptide- transferase); murD (UDP-N-acetylmuramoylalanine--D-glutamate ligase); KUN47938.1 (Cell division protein FtsW); murG (Undecaprenyl-PP-MurNAc-pentapeptide-UDPGlcNAc GlcNAc transferase); ftsQ (Cell division protein FtsQ); KUN48183.1 (Penicillin-binding protein); murB (UDP-N-acetylenolpyruvoylglucosamine reductase); KUN46408.1 (Penicillin-binding protein); KUN46409.1 (Cell division protein FtsW); KUN46460.1 (Transferase); KUN45991.1 (Rod shape-determining protein MreB); KUN45879.1 (Rod shape-determining protein RodA); KUN45880.1 (Penicillin-binding protein 2); KUN45881.1 (Rod shape-determining protein MreD); KUN45882.1 (Rod shape-determining protein MreC); KUN45883.1 (Rod shape-determining protein MreB); KUN45889.1 (Hypothetical protein); ddl (D-alanine--D-alanine ligase); KUN44471.1 (Glycosyl transferase); KUN43740.1 (Hypothetical protein); murC (UDP-N-acetylmuramate--alanine ligase); KUN43284.1 (Penicillin-binding protein); KUN43285.1 (Penicillin-binding protein); KUN43066.1 (Cell division protein FtsW); KUN43067.1 (Penicillin-binding protein); KUN41385.1 (Penicillin-binding protein); murA (UDP-N-acetylglucosamine 1-carboxyvinyltransferase); murA2 (UDP-N-acetylglucosamine 1-carboxyvinyltransferase); AQJ27_51180 (Glutamate racemase)
Penicillin binding, and Cell cycle protein: KUN47933.1 (Cell division protein); ftsQ (Cell division protein FtsQ); KUN48183.1 (Penicillin-binding protein); KUN46408.1 (Penicillin-binding protein); KUN46409.1 (Cell division protein FtsW); KUN45991.1 (Rod shape-determining protein MreB); KUN45879.1 (Rod shape-determining protein RodA); KUN45880.1 (Penicillin-binding protein 2); KUN45881.1 (Rod shape-determining protein MreD); KUN45882.1 (Rod shape-determining protein MreC); KUN45883.1 (Rod shape-determining protein MreB); KUN45889.1 (Hypothetical protein); KUN43740.1 (Hypothetical protein); KUN43284.1 (Penicillin-binding protein); KUN43285.1 (Penicillin-binding protein); KUN43066.1 (Cell division protein FtsW); KUN43067.1 (Penicillin-binding protein); KUN41385.1 (Penicillin-binding protein)
Penicillin binding, and Cell cycle protein: KUN47933.1 (Cell division protein); ftsQ (Cell division protein FtsQ); KUN46408.1 (Penicillin-binding protein); KUN46409.1 (Cell division protein FtsW); KUN45889.1 (Hypothetical protein); KUN43284.1 (Penicillin-binding protein); KUN43285.1 (Penicillin-binding protein); KUN43066.1 (Cell division protein FtsW); KUN43067.1 (Penicillin-binding protein); KUN41385.1 (Penicillin-binding protein)
Mixed, incl. Cell division site, and Penicillin-binding Protein dimerisation domain: KUN47933.1 (Cell division protein); ftsQ (Cell division protein FtsQ); KUN46408.1 (Penicillin-binding protein); KUN46409.1 (Cell division protein FtsW); KUN45889.1 (Hypothetical protein)
Mixed, incl. Cell shape determining protein MreB, and Penicillin-binding Protein dimerisation domain: KUN45879.1 (Rod shape-determining protein RodA); KUN45880.1 (Penicillin-binding protein 2); KUN45881.1 (Rod shape-determining protein MreD); KUN45882.1 (Rod shape-determining protein MreC); KUN45883.1 (Rod shape-determining protein MreB)
ANL, N-terminal domain: KUN49011.1 (Long-chain fatty acid--CoA ligase); KUN46724.1 (Long-chain fatty acid--CoA ligase); KUN45988.1 (acyl-CoA synthetase); KUN45837.1 (AMP-dependent synthetase); KUN45761.1 (Long-chain fatty acid--CoA ligase); KUN45044.1 (Fatty acid--CoA ligase); fadD_2 (Hypothetical protein); KUN42669.1 (Hypothetical protein); KUN42810.1 (acyl-CoA synthetase); KUN41722.1 (Long-chain fatty acid--CoA ligase); KUN40772.1 (AMP-binding protein); KUN39690.1 (Long-chain fatty acid--CoA ligase); KUN39698.1 (Alpha/beta hydrolase); fadD2 (Hypothetical protein); KUN35985.1 (AMP-dependent synthetase); KUN35199.1 (Long-chain fatty acid--CoA ligase)
Cell shape: murE (UDP-N-acetylmuramoylalanyl-D-glutamate--2, 6-diaminopimelate ligase); murF (UDP-N-acetylmuramoyl-tripeptide--D-alanyl-D- alanine ligase); mraY (phospho-N-acetylmuramoyl-pentapeptide- transferase); murD (UDP-N-acetylmuramoylalanine--D-glutamate ligase); KUN47938.1 (Cell division protein FtsW); murG (Undecaprenyl-PP-MurNAc-pentapeptide-UDPGlcNAc GlcNAc transferase); murB (UDP-N-acetylenolpyruvoylglucosamine reductase); ddl (D-alanine--D-alanine ligase); murC (UDP-N-acetylmuramate--alanine ligase); murA (UDP-N-acetylglucosamine 1-carboxyvinyltransferase); murA2 (UDP-N-acetylglucosamine 1-carboxyvinyltransferase)
Mur ligase, C-terminal, and Glycosyl transferase, family 28, C-terminal: murE (UDP-N-acetylmuramoylalanyl-D-glutamate--2, 6-diaminopimelate ligase); murF (UDP-N-acetylmuramoyl-tripeptide--D-alanyl-D- alanine ligase); mraY (phospho-N-acetylmuramoyl-pentapeptide- transferase); murD (UDP-N-acetylmuramoylalanine--D-glutamate ligase); murG (Undecaprenyl-PP-MurNAc-pentapeptide-UDPGlcNAc GlcNAc transferase)
ANL, N-terminal domain: KUN49011.1 (Long-chain fatty acid--CoA ligase); KUN46724.1 (Long-chain fatty acid--CoA ligase); KUN45988.1 (acyl-CoA synthetase); KUN45837.1 (AMP-dependent synthetase); KUN45761.1 (Long-chain fatty acid--CoA ligase); fadD_2 (Hypothetical protein); KUN42810.1 (acyl-CoA synthetase); KUN41722.1 (Long-chain fatty acid--CoA ligase); KUN39690.1 (Long-chain fatty acid--CoA ligase); fadD2 (Hypothetical protein); KUN35199.1 (Long-chain fatty acid--CoA ligase)
Transglycosylase, and YceG-like family: AQJ27_05955 (Penicillin-binding protein); KUN47946.1 (Cell division protein DivIVA); mltG (Hypothetical protein); KUN46196.1 (Penicillin-binding protein); mltG-2 (Aminodeoxychorismate lyase); KUN44251.1 (Peptidase); KUN44352.1 (Penicillin-binding protein); KUN43828.1 (Peptidase); KUN43110.1 (Penicillin-binding protein); KUN39666.1 (Peptidase)
Transglycosylase, and DivIVA domain: AQJ27_05955 (Penicillin-binding protein); KUN47946.1 (Cell division protein DivIVA); KUN46196.1 (Penicillin-binding protein); mltG-2 (Aminodeoxychorismate lyase); KUN43110.1 (Penicillin-binding protein)
Septation, and Regulation of nucleotide metabolic process: ftsZ (Cell division protein FtsZ); KUN47942.1 (Laccase); KUN47943.1 (Alanine racemase); sepF2 (Cell division protein SepF); KUN47945.1 (Hypothetical protein)
ANL, N-terminal domain: KUN45837.1 (AMP-dependent synthetase); fadD_2 (Hypothetical protein); KUN39690.1 (Long-chain fatty acid--CoA ligase); fadD2 (Hypothetical protein); KUN35199.1 (Long-chain fatty acid--CoA ligase)
Mixed, incl. Signal peptidase, peptidase S26 , and S1 domain: KUN49641.1 (Hypothetical protein); KUN45867.1 (Derived by automated computational analysis using gene prediction meth); KUN45471.1 (Hypothetical protein); KUN45473.1 (Hypothetical protein); KUN45477.1 (S26 family signal peptidase); KUN45478.1 (S26 family signal peptidase); KUN45479.1 (S26 family signal peptidase); KUN45480.1 (S26 family signal peptidase); KUN45481.1 (DNA mismatch repair protein MutT); KUN45482.1 (Protein often found in actinomycetes clustered with signal peptidase a); KUN45483.1 (Hypothetical protein); KUN45484.1 (Mg chelatase-like protein); KUN45485.1 (DNA polymerase III subunit beta); KUN45487.1 (TetR family transcriptional regulator); pnp (Polyribonucleotide nucleotidyltransferase); KUN43093.1 (Single-stranded DNA-binding protein); KUN43105.1 (CCA tRNA nucleotidyltransferase)
Mixed, incl. Signal peptidase, peptidase S26 , and Magnesium-chelatase subunit ChlI-like: KUN45471.1 (Hypothetical protein); KUN45477.1 (S26 family signal peptidase); KUN45478.1 (S26 family signal peptidase); KUN45479.1 (S26 family signal peptidase); KUN45480.1 (S26 family signal peptidase); KUN45481.1 (DNA mismatch repair protein MutT); KUN45482.1 (Protein often found in actinomycetes clustered with signal peptidase a); KUN45483.1 (Hypothetical protein); KUN45484.1 (Mg chelatase-like protein); KUN45485.1 (DNA polymerase III subunit beta); KUN45487.1 (TetR family transcriptional regulator)
Signal peptidase, peptidase S26 , and NUDIX hydrolase: KUN45477.1 (S26 family signal peptidase); KUN45478.1 (S26 family signal peptidase); KUN45479.1 (S26 family signal peptidase); KUN45480.1 (S26 family signal peptidase); KUN45481.1 (DNA mismatch repair protein MutT); KUN45482.1 (Protein often found in actinomycetes clustered with signal peptidase a)
Mixed, incl. S1 domain, and HDIG domain: KUN49641.1 (Hypothetical protein); KUN45867.1 (Derived by automated computational analysis using gene prediction meth); KUN45473.1 (Hypothetical protein); pnp (Polyribonucleotide nucleotidyltransferase); KUN43093.1 (Single-stranded DNA-binding protein); KUN43105.1 (CCA tRNA nucleotidyltransferase)
Mixed, incl. LytR_cpsA_psr family, and Peptidoglycan recognition protein: sepF1 (Cell division protein SepF); KUN47861.1 (Hypothetical protein); KUN46323.1 (Hypothetical protein); KUN46549.1 (Hypothetical protein); AQJ27_30165 (Transcriptional regulator); KUN43148.1 (N-acetylmuramoyl-L-alanine amidase); KUN43149.1 (acyl-CoA synthetase); KUN43150.1 (LytR family transcriptional regulator); KUN43151.1 (LytR family transcriptional regulator); KUN43152.1 (Transcriptional regulator); KUN43154.1 (LytR family transcriptional regulator); AQJ27_42725 (Transcriptional regulator)
LytR/CpsA/Psr regulator, C-terminal domain, and SepF-like superfamily: sepF1 (Cell division protein SepF); KUN47861.1 (Hypothetical protein); KUN43151.1 (LytR family transcriptional regulator); KUN43152.1 (Transcriptional regulator); KUN43154.1 (LytR family transcriptional regulator); AQJ27_42725 (Transcriptional regulator)
Mixed, incl. Cytochrome c oxidase caa3 assembly factor (Caa3_CtaG), and Cobyric acid synthase, glutamine amidotransferase type 1: def2 (Peptide deformylase); KUN42235.1 (Ligase); KUN42236.1 (Glutamine amidotransferase); KUN42238.1 (Hypothetical protein); KUN42239.1 (Hypothetical protein)
Thioredoxin domain, and Oxidoreductase activity, acting on a sulfur group of donors, disulfide as acceptor: KUN49223.1 (RNA polymerase subunit sigma); trxC (Thioredoxin); msrA (Peptide methionine sulfoxide reductase); ahpD (Alkyl hydroperoxide reductase); KUN46191.1 (Alkyl hydroperoxide reductase); KUN46541.1 (Hydrogen peroxide-inducible protein activator); KUN46305.1 (NrdH-redoxin); KUN46325.1 (Fur family transcriptional regulator); katA (Catalase); KUN46509.1 (Co-chaperone YbbN); KUN45076.1 (Glutathione peroxidase); KUN44853.1 (Thioredoxin); KUN43682.1 (Methionine sulfoxide reductase); KUN42918.1 (Hypothetical protein); KUN42408.1 (Thioredoxin reductase); katG (Hydroperoxidase); msrA-2 (Peptide methionine sulfoxide reductase MsrA); KUN39455.1 (Alkyl hydroperoxide reductase); KUN38979.1 (Hypothetical protein); trxA_2 (Thioredoxin)
Mixed, incl. Hydrogen peroxide, and Thioredoxin: KUN49223.1 (RNA polymerase subunit sigma); trxC (Thioredoxin); ahpD (Alkyl hydroperoxide reductase); KUN46191.1 (Alkyl hydroperoxide reductase); KUN46541.1 (Hydrogen peroxide-inducible protein activator); KUN46325.1 (Fur family transcriptional regulator); katA (Catalase); KUN46509.1 (Co-chaperone YbbN); KUN42408.1 (Thioredoxin reductase); katG (Hydroperoxidase); trxA_2 (Thioredoxin)
Mixed, incl. Hydrogen peroxide, and Peroxiredoxin, AhpC-type: ahpD (Alkyl hydroperoxide reductase); KUN46191.1 (Alkyl hydroperoxide reductase); KUN46541.1 (Hydrogen peroxide-inducible protein activator); KUN46325.1 (Fur family transcriptional regulator); katA (Catalase); katG (Hydroperoxidase)
Thioredoxin, and Thioredoxin: KUN49223.1 (RNA polymerase subunit sigma); trxC (Thioredoxin); KUN46509.1 (Co-chaperone YbbN); KUN42408.1 (Thioredoxin reductase); trxA_2 (Thioredoxin)
Oxidoreductase activity, acting on a sulfur group of donors, disulfide as acceptor, and Thioredoxin: msrA (Peptide methionine sulfoxide reductase); KUN44853.1 (Thioredoxin); KUN43682.1 (Methionine sulfoxide reductase); msrA-2 (Peptide methionine sulfoxide reductase MsrA); KUN38979.1 (Hypothetical protein)
Mixed, incl. Chromosome segregation, and AAA domain: KUN49089.1 (Oxidoreductase); KUN47854.1 (Hypothetical protein); KUN47775.1 (Chromosome partitioning protein ParA); KUN47776.1 (HAD family hydrolase); KUN47780.1 (Sterol-binding protein); KUN47781.1 (Hypothetical protein); KUN47782.1 (Cytochrome C oxidase subunit II); ppnK (NAD kinase); recN (DNA repair protein RecN); KUN47785.1 (Hypothetical protein); KUN47786.1 (Glycosyltransferase); KUN47792.1 (Chromosome partitioning protein); KUN47793.1 (Hypothetical protein); KUN47794.1 (Chromosome segregation protein ScpA); KUN47795.1 (Segregation and condensation protein B); KUN47796.1 (Pseudouridine synthase); KUN47797.1 (NUDIX hydrolase); KUN47798.1 (Hypothetical protein); KUN47857.1 (Nucleotidyltransferase); cmk (Cytidylate kinase); der (Ribosome-associated GTPase EngA); smc (Chromosome segregation protein SMC); rsmG (16S rRNA (guanine(527)-N(7))-methyltransferase RsmG); KUN43095.1 (Chromosome partitioning protein); KUN43096.1 (Chromosome partitioning protein ParB); KUN43097.1 (GCN5 family acetyltransferase); KUN38192.1 (Hypothetical protein); KUN38301.1 (Hypothetical protein); KUN34297.1 (Hypothetical protein); KUN34322.1 (Partitioning protein parA)
Mixed, incl. Chromosome segregation, and AAA domain: KUN47792.1 (Chromosome partitioning protein); KUN47793.1 (Hypothetical protein); KUN47794.1 (Chromosome segregation protein ScpA); KUN47795.1 (Segregation and condensation protein B); KUN47796.1 (Pseudouridine synthase); KUN47797.1 (NUDIX hydrolase); KUN47798.1 (Hypothetical protein); KUN47857.1 (Nucleotidyltransferase); cmk (Cytidylate kinase); der (Ribosome-associated GTPase EngA); smc (Chromosome segregation protein SMC); rsmG (16S rRNA (guanine(527)-N(7))-methyltransferase RsmG); KUN43095.1 (Chromosome partitioning protein); KUN43096.1 (Chromosome partitioning protein ParB); KUN43097.1 (GCN5 family acetyltransferase); KUN38192.1 (Hypothetical protein); KUN38301.1 (Hypothetical protein); KUN34297.1 (Hypothetical protein); KUN34322.1 (Partitioning protein parA)
Mixed, incl. Chromosome partition, and RNA repair pathway DNA polymerase beta: KUN47792.1 (Chromosome partitioning protein); KUN47793.1 (Hypothetical protein); KUN47794.1 (Chromosome segregation protein ScpA); KUN47795.1 (Segregation and condensation protein B); KUN47796.1 (Pseudouridine synthase); KUN47797.1 (NUDIX hydrolase); KUN47798.1 (Hypothetical protein); KUN47857.1 (Nucleotidyltransferase); cmk (Cytidylate kinase); der (Ribosome-associated GTPase EngA); smc (Chromosome segregation protein SMC)
Chromosome partition, and AAA domain: KUN47792.1 (Chromosome partitioning protein); KUN47793.1 (Hypothetical protein); KUN47794.1 (Chromosome segregation protein ScpA); KUN47795.1 (Segregation and condensation protein B); smc (Chromosome segregation protein SMC)
Mixed, incl. ParB-like nuclease domain, and RNA (guanine-N7)-methylation: rsmG (16S rRNA (guanine(527)-N(7))-methyltransferase RsmG); KUN43095.1 (Chromosome partitioning protein); KUN43096.1 (Chromosome partitioning protein ParB); KUN43097.1 (GCN5 family acetyltransferase); KUN38192.1 (Hypothetical protein); KUN38301.1 (Hypothetical protein)
Mostly uncharacterized, incl. NAD kinase, and Response to radiation: KUN49089.1 (Oxidoreductase); KUN47854.1 (Hypothetical protein); KUN47775.1 (Chromosome partitioning protein ParA); KUN47776.1 (HAD family hydrolase); KUN47780.1 (Sterol-binding protein); KUN47781.1 (Hypothetical protein); KUN47782.1 (Cytochrome C oxidase subunit II); ppnK (NAD kinase); recN (DNA repair protein RecN); KUN47785.1 (Hypothetical protein); KUN47786.1 (Glycosyltransferase)
Mixed, incl. NAD kinase, and Response to radiation: KUN47780.1 (Sterol-binding protein); KUN47781.1 (Hypothetical protein); KUN47782.1 (Cytochrome C oxidase subunit II); ppnK (NAD kinase); recN (DNA repair protein RecN)
Mixed, incl. Metallo-beta-lactamase superfamily, and rRNA processing: KUN49857.1 (Zn-dependent hydrolase); KUN49959.1 (S-(hydroxymethyl)mycothiol dehydrogenase); KUN49348.1 (Hydrolase); KUN48450.1 (rRNA methyltransferase); rsmH (Ribosomal RNA small subunit methyltransferase H); KUN47572.1 (Hydrolase); truA (Pseudouridine synthase); era (GTPase Era); KUN45818.1 (MmcQ-like protein); KUN45819.1 (Hypothetical protein); ybeY (rRNA maturation RNase YbeY); KUN45821.1 (Phosphate starvation-inducible protein PhoH); KUN45891.1 (Sugar kinase); rnz (Ribonuclease Z); KUN45825.1 (Histidine triad (HIT) protein); tri1 (Peptidase S41); KUN45828.1 (Extradiol dioxygenase); KUN45829.1 (16S rRNA methyltransferase); KUN45830.1 (2-nitropropane dioxygenase); KUN45833.1 (MBL fold metallo-hydrolase); KUN45834.1 (Hypothetical protein); AQJ27_19050 (Heat-shock protein HtpX); KUN45872.1 (Hypothetical protein); arsR (ArsR family transcriptional regulator); KUN44078.1 (Phosphoglycerate mutase); KUN44079.1 (Hypothetical protein); KUN44080.1 (Phosphotyrosine protein phosphatase); KUN44081.1 (Transcriptional regulator); bar (GCN5 family acetyltransferase); KUN42780.1 (Hydrolase); KUN42526.1 (Hypothetical protein); KUN41401.1 (MBL fold metallo-hydrolase); KUN35307.1 (Sulfurtransferase)
Mixed, incl. Metallo-beta-lactamase superfamily, and rRNA processing: KUN49857.1 (Zn-dependent hydrolase); KUN49959.1 (S-(hydroxymethyl)mycothiol dehydrogenase); KUN49348.1 (Hydrolase); KUN48450.1 (rRNA methyltransferase); rsmH (Ribosomal RNA small subunit methyltransferase H); KUN47572.1 (Hydrolase); truA (Pseudouridine synthase); era (GTPase Era); KUN45818.1 (MmcQ-like protein); KUN45819.1 (Hypothetical protein); ybeY (rRNA maturation RNase YbeY); KUN45821.1 (Phosphate starvation-inducible protein PhoH); KUN45891.1 (Sugar kinase); rnz (Ribonuclease Z); KUN45825.1 (Histidine triad (HIT) protein); tri1 (Peptidase S41); KUN45828.1 (Extradiol dioxygenase); KUN45829.1 (16S rRNA methyltransferase); KUN45830.1 (2-nitropropane dioxygenase); KUN45833.1 (MBL fold metallo-hydrolase); KUN45834.1 (Hypothetical protein); KUN42780.1 (Hydrolase); KUN42526.1 (Hypothetical protein); KUN41401.1 (MBL fold metallo-hydrolase); KUN35307.1 (Sulfurtransferase)
Mixed, incl. Ribosome biogenesis, and Aldehyde catabolic process: KUN49857.1 (Zn-dependent hydrolase); KUN49959.1 (S-(hydroxymethyl)mycothiol dehydrogenase); KUN48450.1 (rRNA methyltransferase); rsmH (Ribosomal RNA small subunit methyltransferase H); KUN47572.1 (Hydrolase); truA (Pseudouridine synthase); era (GTPase Era); KUN45818.1 (MmcQ-like protein); KUN45819.1 (Hypothetical protein); ybeY (rRNA maturation RNase YbeY); KUN45821.1 (Phosphate starvation-inducible protein PhoH); KUN45891.1 (Sugar kinase); KUN42526.1 (Hypothetical protein); KUN35307.1 (Sulfurtransferase)
Mixed, incl. K Homology domain, type 2, and tRNA pseudouridine synthesis: KUN48450.1 (rRNA methyltransferase); rsmH (Ribosomal RNA small subunit methyltransferase H); KUN47572.1 (Hydrolase); truA (Pseudouridine synthase); era (GTPase Era); KUN42526.1 (Hypothetical protein); KUN35307.1 (Sulfurtransferase)
Mixed, incl. PhoH-like protein, and Transporter associated domain: KUN45818.1 (MmcQ-like protein); KUN45819.1 (Hypothetical protein); ybeY (rRNA maturation RNase YbeY); KUN45821.1 (Phosphate starvation-inducible protein PhoH); KUN45891.1 (Sugar kinase)
Mixed, incl. tRNA 3-end processing, and HIT domain: KUN49348.1 (Hydrolase); rnz (Ribonuclease Z); KUN45825.1 (Histidine triad (HIT) protein); tri1 (Peptidase S41); KUN45828.1 (Extradiol dioxygenase); KUN45829.1 (16S rRNA methyltransferase); KUN45830.1 (2-nitropropane dioxygenase); KUN45833.1 (MBL fold metallo-hydrolase); KUN45834.1 (Hypothetical protein); KUN42780.1 (Hydrolase); KUN41401.1 (MBL fold metallo-hydrolase)
